# Ubiquinone and other terpenoid-quinone biosynthesis - Methylomonas rapida
KEGG pathway mrp00130
Organism: Methylomonas rapida (Prokaryotes > Bacteria > other Gammaproteobacteria > Methylomonas)
The steps and any description are KEGG's general ones. This genome's genes are matched to them by orthology.
Only part of this genome's gene assignments is listed here.
Class: Metabolism > Metabolism of cofactors and vitamins

Ubiquinone biosynthesis, prokaryotes, chorismate (+ polyprenyl-PP) => ubiquinol (module M00117, partly present)
1) Chorismate <=> 4-Hydroxybenzoate. Reaction R01302.
2) 4-Hydroxybenzoate + all-trans-Polyprenyl diphosphate => 4-Hydroxy-3-polyprenylbenzoate. all-trans-Polyprenyl diphosphate + 4-Hydroxybenzoate <=> 4-Hydroxy-3-polyprenylbenzoate + Diphosphate (R05000, EC 2.5.1.39). Catalysed by 4-hydroxybenzoate polyprenyltransferase: ubiA (NM686_000265).
3) 4-Hydroxy-3-polyprenylbenzoate => 2-Polyprenylphenol. 2-Polyprenylphenol + CO2 <=> 4-Hydroxy-3-polyprenylbenzoate (R04985, EC 4.1.1.98). Catalysed by 4-hydroxy-3-polyprenylbenzoate decarboxylase: ubiD (NM686_020380).
4) 2-Polyprenylphenol => 2-Polyprenyl-6-hydroxyphenol. Reaction R08768.
5) 2-Polyprenyl-6-hydroxyphenol => 2-Polyprenyl-6-methoxyphenol. 2-Polyprenyl-6-hydroxyphenol + S-Adenosyl-L-methionine <=> 2-Polyprenyl-6-methoxyphenol + S-Adenosyl-L-homocysteine (R08769, EC 2.1.1.222). Catalysed by 2-polyprenyl-6-hydroxyphenyl methylase / 3-demethylubiquinone-9 3-methyltransferase: ubiG (NM686_013825).
6) 2-Polyprenyl-6-methoxyphenol => 2-Methoxy-6-all-trans-polyprenyl-1,4-benzoquinol. 2-Polyprenyl-6-methoxyphenol + Oxygen <=> 2-Methoxy-6-all-trans-polyprenyl-1,4-benzoquinol + H2O (R12658, EC 1.14.13.-). Catalysed by 2-octaprenyl-6-methoxyphenol hydroxylase: ubiH (NM686_002345).
7) 2-Methoxy-6-all-trans-polyprenyl-1,4-benzoquinol => 5-Methoxy-2-methyl-3-(all-trans-polyprenyl)benzene-1,4-diol. S-Adenosyl-L-methionine + 2-Methoxy-6-all-trans-polyprenyl-1,4-benzoquinol <=> S-Adenosyl-L-homocysteine + 5-Methoxy-2-methyl-3-(all-trans-polyprenyl)benzene-1,4-diol (R09737, EC 2.1.1.201). Catalysed by demethylmenaquinone methyltransferase / 2-methoxy-6-polyprenyl-1,4-benzoquinol methylase: ubiE (NM686_003555).
8) 5-Methoxy-2-methyl-3-(all-trans-polyprenyl)benzene-1,4-diol => 3-Demethylubiquinol. 5-Methoxy-2-methyl-3-(all-trans-polyprenyl)benzene-1,4-diol + Reduced acceptor + Oxygen <=> 3-Demethylubiquinol + Acceptor + H2O (R12067, EC 1.14.99.60). Catalysed by 3-demethoxyubiquinol 3-hydroxylase: NM686_008895.
9) 3-Demethylubiquinol => Ubiquinol. S-Adenosyl-L-methionine + 3-Demethylubiquinol <=> S-Adenosyl-L-homocysteine + Ubiquinol (R12657, EC 2.1.1.64). Catalysed by 2-polyprenyl-6-hydroxyphenyl methylase / 3-demethylubiquinone-9 3-methyltransferase: ubiG.

Further reactions
Demethylmenaquinol => Menaquinol. Demethylmenaquinol + S-Adenosyl-L-methionine <=> Menaquinol + S-Adenosyl-L-homocysteine (R09736, EC 2.1.1.163). Catalysed by demethylmenaquinone methyltransferase / 2-methoxy-6-polyprenyl-1,4-benzoquinol methylase: ubiE.
Phylloquinone => Phylloquinol. Phylloquinone + NADH + H+ <=> Phylloquinol + NAD+ (R03816, EC 1.6.5.2). Catalysed by NAD(P)H dehydrogenase (quinone): wrbA (NM686_000235).
Links 2-Polyprenyl-3-methyl-6-methoxy-1,4-benzoquinone and 2-Polyprenyl-3-methyl-5-hydroxy-6-methoxy-1,4-benzoquinone. 2-Polyprenyl-3-methyl-6-methoxy-1,4-benzoquinone + Reduced acceptor + Oxygen <=> 2-Polyprenyl-3-methyl-5-hydroxy-6-methoxy-1,4-benzoquinone + Acceptor + H2O (R08775, EC 1.14.13.-). Catalysed by 3-demethoxyubiquinol 3-hydroxylase: NM686_008895.
Menaquinone => Menaquinol. Menaquinone + H+ + NADH <=> Menaquinol + NAD+ (R02964, EC 1.6.5.2). Catalysed by NAD(P)H dehydrogenase (quinone): wrbA.
2-Polyprenyl-6-methoxyphenol + Oxygen <=> 2-Polyprenyl-6-methoxy-1,4-benzoquinone + H2O (R08773, EC 1.14.13.-). Catalysed by 2-octaprenyl-6-methoxyphenol hydroxylase: ubiH.
2-Polyprenyl-6-methoxy-1,4-benzoquinone + S-Adenosyl-L-methionine <=> 2-Polyprenyl-3-methyl-6-methoxy-1,4-benzoquinone + S-Adenosyl-L-homocysteine (R08774). Catalysed by demethylmenaquinone methyltransferase / 2-methoxy-6-polyprenyl-1,4-benzoquinol methylase: ubiE.
